Organism: Jannaschia donghaensis. Proteins placed by automatic annotation (unreviewed entries).

Sub-pathway: L-glutamate from L-proline
Step 2 of 2: L-glutamate gamma-semialdehyde dehydrogenase (EC 1.2.1.88); proline dehydrogenase (EC 1.5.5.2). Genes: putA (JDO7802_01122, A0A0M6YFG3)
  L-glutamate 5-semialdehyde + NAD(+) + H2O = L-glutamate + NADH + 2 H(+) [RHEA:30235]
  L-proline + a quinone = (S)-1-pyrroline-5-carboxylate + a quinol + H(+) [RHEA:23784]

Pathway: L-proline degradation into L-glutamate (amino-acid degradation) in Jannaschia donghaensis.
